# Cationic antimicrobial peptide (CAMP) resistance - Calycomorphotria hydatis
KEGG pathway chya01503
Organism: Calycomorphotria hydatis (Prokaryotes > Bacteria > Planctomycetota > Calycomorphotria)
Derived from the reference map by orthology, which does not show that the pathway is active here.
Class: Human Diseases > Drug resistance: antimicrobial

Interactions and regulation (reference wiring, genes placed by orthology)
Key: -> activation, -| inhibition, => induced expression, =| repressed expression, --- binding, -+- dissociation, ..> indirect effect, -/- lost interaction, ... state change.
lpxA -> KDO2-lipid A

Genes
mucD_1 (V22_15280): putative periplasmic serine endoprotease DegP-like precursor [K04771; EC 3.4.21.107]
htrA_1 (V22_18660): Putative serine protease HtrA [K04771; EC 3.4.21.107]
ppiA (V22_29830): Peptidyl-prolyl cis-trans isomerase A precursor [K03767; EC 5.2.1.8]
lpxA (V22_02930): Acyl-[acyl-carrier-protein]--UDP-N-acetylglucosamine O-acyltransferase [K00677; EC 2.3.1.129]
